Organism: Lentilactobacillus parafarraginis F0439. Proteins placed by automatic annotation (unreviewed entries).

Member: glycine hydroxymethyltransferase (EC 2.1.2.1). Genes: glyA (HMPREF9103_02860, G9ZSU6)
  (6R)-5,10-methylene-5,6,7,8-tetrahydrofolate + glycine + H2O = (6S)-5,6,7,8-tetrahydrofolate + L-serine [RHEA:15481]
Member: methylenetetrahydrofolate reductase (NADH) (EC 1.5.1.54); methylenetetrahydrofolate reductase [NAD(P)H] (EC 1.5.1.20). Genes: HMPREF9103_03155 (G9ZTS0), HMPREF9103_03156 (G9ZTS1)
  (6S)-5-methyl-5,6,7,8-tetrahydrofolate + NAD(+) = (6R)-5,10-methylene-5,6,7,8-tetrahydrofolate + NADH + H(+) [RHEA:19821]
Member: formate--tetrahydrofolate ligase (EC 6.3.4.3). Genes: fhs (HMPREF9103_02619, G9ZSA1)
  (6S)-5,6,7,8-tetrahydrofolate + formate + ATP = (6R)-10-formyltetrahydrofolate + ADP + phosphate [RHEA:20221]
Member: methenyltetrahydrofolate cyclohydrolase (EC 3.5.4.9); methylenetetrahydrofolate dehydrogenase (NADP(+)) (EC 1.5.1.5). Genes: folD (HMPREF9103_02542, G9ZS24)
  (6R)-5,10-methenyltetrahydrofolate + H2O = (6R)-10-formyltetrahydrofolate + H(+) [RHEA:23700]
  (6R)-5,10-methylene-5,6,7,8-tetrahydrofolate + NADP(+) = (6R)-5,10-methenyltetrahydrofolate + NADPH [RHEA:22812]

Pathway: tetrahydrofolate interconversion (one-carbon metabolism) in Lentilactobacillus parafarraginis F0439.
